Organism: Prolixibacter bellariivorans. Proteins placed by automatic annotation (unreviewed entries).

Sub-pathway: chorismate from D-erythrose 4-phosphate and phosphoenolpyruvate
Step 3 of 7: 3-dehydroquinate dehydratase (EC 4.2.1.10). Genes: aroQ (PbJCM13498_05920, A0A5M4AUV5)
  3-dehydroquinate = 3-dehydroshikimate + H2O [RHEA:21096]
Step 5 of 7: shikimate kinase (EC 2.7.1.71). Genes: aroK (PbJCM13498_20950, A0A5M4AZA4)
  shikimate + ATP = 3-phosphoshikimate + ADP + H(+) [RHEA:13121]
Step 6 of 7: 3-phosphoshikimate 1-carboxyvinyltransferase (EC 2.5.1.19). Genes: aroA (PbJCM13498_19370, A0A5M4AZ60)
  3-phosphoshikimate + phosphoenolpyruvate = 5-O-(1-carboxyvinyl)-3-phosphoshikimate + phosphate [RHEA:21256]
Step 7 of 7: chorismate synthase (EC 4.2.3.5). Genes: aroC (PbJCM13498_36150, A0A5M4B3M5)
  5-O-(1-carboxyvinyl)-3-phosphoshikimate = chorismate + phosphate [RHEA:21020]

Pathway: chorismate biosynthesis (metabolic intermediate biosynthesis) in Prolixibacter bellariivorans.
